Organism: Flavobacterium cellulosilyticum. Proteins placed by automatic annotation (unreviewed entries).

Sub-pathway: (S)-malate from fumarate
Step 1 of 1: fumarate hydratase (EC 4.2.1.2). Genes: fumC (E0F76_12455, A0A4R5CB05)
  (S)-malate = fumarate + H2O [RHEA:12460]

Sub-pathway: isocitrate from oxaloacetate
Step 1 of 2: citrate synthase (unknown stereospecificity) (EC 2.3.3.16); citrate (Si)-synthase (EC 2.3.3.1). Genes: E0F76_04175 (A0A4R5CFG9)
  oxaloacetate + acetyl-CoA + H2O = citrate + CoA + H(+) [RHEA:16845]
Step 2 of 2: aconitate hydratase (EC 4.2.1.3). Genes: E0F76_12080 (A0A4V2YZA1)
  citrate = D-threo-isocitrate [RHEA:10336]

Sub-pathway: succinate from succinyl-CoA (ligase route)
Step 1 of 1: succinate--CoA ligase (ADP-forming) (EC 6.2.1.5); succinate--CoA ligase (GDP-forming) (EC 6.2.1.4). Genes: sucD (E0F76_15505, A0A4R5C8H4), sucC (E0F76_05500, A0A4R5CET7)
  succinate + ATP + CoA = succinyl-CoA + ADP + phosphate [RHEA:17661]
  GTP + succinate + CoA = succinyl-CoA + GDP + phosphate [RHEA:22120]

Pathway: tricarboxylic acid cycle (carbohydrate metabolism) in Flavobacterium cellulosilyticum.
